EIF5A hypusination in Grosmannia clavigera kw1407

Class: Protein modification. Proteins placed by automatic annotation (unreviewed entries).

Member: deoxyhypusine monooxygenase (EC 1.14.99.29). Genes: LIA1 (CMQ_3229, F0XI17)
  [eIF5A protein]-deoxyhypusine + AH2 + O2 = [eIF5A protein]-hypusine + A + H2O [RHEA:14101]
